A KEGG organism pathway
Organism: Shewanella livingstonensis (Prokaryotes > Bacteria > other Gammaproteobacteria > Shewanella)
Genes are placed on KEGG's reference pathway by orthology. The organism may not use every step.

## Genes
* EGC82_17660: peptidyl-prolyl cis-trans isomerase [K03767; EC 5.2.1.8]

This pathway is Viral life cycle - HIV-1 - Shewanella livingstonensis.
KEGG pathway slj03250
Class: Genetic Information Processing > Information processing in viruses
